# Protein homeostasis > ubiquitin-proteasome system > ubiquitin-fold protein conjugation > UFM conjugation

Organism: Sequoiadendron giganteum
Source: MapMan bin assignment (PLAZA 5.0)

Protein homeostasis > ubiquitin-proteasome system > ubiquitin-fold protein conjugation > UFM conjugation > UFM-conjugation E2 protein (1):
SEGI_29138

Protein homeostasis > ubiquitin-proteasome system > ubiquitin-fold protein conjugation > UFM conjugation > UFM-ligase E3 protein (2):
SEGI_34947, SEGI_37108

Identifier: 19.2.2.6
Parent bin: Protein homeostasis > ubiquitin-proteasome system > ubiquitin-fold protein conjugation
Child terms with annotated genes: Protein homeostasis > ubiquitin-proteasome system > ubiquitin-fold protein conjugation > UFM conjugation > UFM-conjugation E2 protein (1); Protein homeostasis > ubiquitin-proteasome system > ubiquitin-fold protein conjugation > UFM conjugation > UFM-ligase E3 protein (2)
